Polyketide sugar unit biosynthesis - Neomicrococcus aestuarii
KEGG pathway nae00523
Organism: Neomicrococcus aestuarii (Prokaryotes > Bacteria > Actinomycetota > Neomicrococcus)
Projected from a reference pathway through KEGG orthologs, so not all of it need apply to this organism.
Class: Metabolism > Metabolism of terpenoids and polyketides

## dTDP-L-Rha biosynthesis, Glc-1P => dTDP-L-Rha (module M00793, complete in this genome)
Step 1: D-Glucose 1-phosphate => dTDP-glucose. dTTP + D-Glucose 1-phosphate <=> Diphosphate + dTDP-glucose (R02328, EC 2.7.7.24). Catalysed by glucose-1-phosphate thymidylyltransferase: BHE16_04840.
Step 2: dTDP-glucose => dTDP-4-oxo-6-deoxy-D-glucose. dTDP-glucose <=> dTDP-4-oxo-6-deoxy-D-glucose + H2O (R06513, EC 4.2.1.46). Catalysed by dTDP-glucose 4,6-dehydratase: BHE16_01505.
Step 3: dTDP-4-oxo-6-deoxy-D-glucose <=> dTDP-4-dehydro-beta-L-rhamnose (R06514, EC 5.1.3.13). Catalysed by dTDP-4-dehydrorhamnose 3,5-epimerase/reductase: BHE16_01510.
Step 4: dTDP-4-dehydro-beta-L-rhamnose => dTDP-L-rhamnose. dTDP-L-rhamnose + NADP+ <=> dTDP-4-dehydro-beta-L-rhamnose + NADPH + H+ (R02777, EC 1.1.1.133). Catalysed by dTDP-4-dehydrorhamnose 3,5-epimerase/reductase: BHE16_01510.

## Modules complete in this genome
  dTDP-L-Rha biosynthesis, Glc-1P => dTDP-L-Rha (M00793)
